Organism: Aquiflexum balticum DSM 16537. Proteins placed by automatic annotation (unreviewed entries).

Other members. Genes: lspA (SAMN00777080_1252, A0A1W2H175)

Pathway: lipoprotein biosynthesis (signal peptide cleavage) (protein modification) in Aquiflexum balticum DSM 16537.
